Target: Rpl32l3
Organism: Rattus norvegicus (translated from human by orthology)
Evidence: text mining, prediction, high-throughput screens or automatic expansion of pathway diagrams; not curated as such by hand
Identifier: D4A412

Text-mined or predicted regulation:
- A6KF76 induces transcription of Rpl32l3 [ExTRI; PMID 16805315, 17714511]
- Tbp induces transcription of Rpl32l3 [ExTRI, GEREDB; PMID 1497610, 8325365]
- Transcription factors without a cited paper, each regulates transcription of Rpl32l3: A0A8I5ZMQ8, Cebpb, E2f6, Ep300, Fos, Jun, Jund, Max, Rad21, Smarcc1, Smc3, Tfap2a, Tfap2c [ENCODE-distal]; A0A8I6ASJ8, A6HTZ6, A6JIQ4 [ENCODE-proximal]; A6K0R2, Tead2 [ReMap, DoRothEA confidence D]